Glycerolipid metabolism - Scytonema sp. HK-05
KEGG pathway scyt00561
Organism: Scytonema sp. HK-05 (Prokaryotes > Bacteria > Cyanobacteriota > Scytonema)
Derived from the reference map by orthology, which does not show that the pathway is active here.
Class: Metabolism > Lipid metabolism

[Sulfoquinovosyldiacylglycerol (SQDG) biosynthesis, glucose-1P => SQDG (module M01048, complete in this genome)]
1. D-Glucose 1-phosphate => UDP-glucose. UTP + D-Glucose 1-phosphate <=> Diphosphate + UDP-glucose (R00289, EC 2.7.7.9). Catalysed by UTP---glucose-1-phosphate uridylyltransferase: SAMD_30450.
2. UDP-glucose => UDP-6-sulfoquinovose. UDP-glucose + Sulfite <=> UDP-6-sulfoquinovose + H2O (R05775, EC 3.13.1.1). Catalysed by UDP-sulfoquinovose synthase: SAMD_37360.
3. UDP-6-sulfoquinovose + 1,2-Diacyl-sn-glycerol => Sulfoquinovosyldiacylglycerol. UDP-6-sulfoquinovose + 1,2-Diacyl-sn-glycerol <=> Sulfoquinovosyldiacylglycerol + UDP (R06867). Catalysed by sulfoquinovosyltransferase: SAMD_37370.

[Acylglycerol degradation (module M00098, partly present)]
1. Triacylglycerol => 1,2-Diacyl-sn-glycerol. Triacylglycerol + H2O <=> 1,2-Diacyl-sn-glycerol + Fatty acid (R02250, EC 3.1.1.3). Catalysed by triacylglycerol lipase: SAMD_04520.
2. 1,2-Diacyl-sn-glycerol => 1-Acylglycerol. 1,2-Diacyl-sn-glycerol + H2O <=> 1-Acylglycerol + Fatty acid (R02687, EC 3.1.1.3). Catalysed by triacylglycerol lipase: SAMD_04520.
3. 1-Acylglycerol => Glycerol. Reaction R01351. No gene is listed for this step.

[Triacylglycerol biosynthesis (module M00089, partly present)]
1. sn-Glycerol 3-phosphate => 1-Acyl-sn-glycerol 3-phosphate. Reaction R00851. No gene is listed for this step.
2. 1-Acyl-sn-glycerol 3-phosphate => Phosphatidate. Phosphatidate + CoA <=> 1-Acyl-sn-glycerol 3-phosphate + Acyl-CoA (R02241, EC 2.3.1.51). Catalysed by 1-acyl-sn-glycerol-3-phosphate acyltransferase: SAMD_15300.
3. Phosphatidate => 1,2-Diacyl-sn-glycerol. Reaction R02239. No gene is listed for this step.
4. 1,2-Diacyl-sn-glycerol => Triacylglycerol. Triacylglycerol + CoA <=> 1,2-Diacyl-sn-glycerol + Acyl-CoA (R02251, EC 2.3.1.20). Catalysed by diacylglycerol/phytol O-acyltransferase: SAMD_63650, SAMD_67190.

[Further reactions]
* Glycerol => sn-Glycerol 3-phosphate. ATP + Glycerol <=> ADP + sn-Glycerol 3-phosphate (R00847, EC 2.7.1.30). Catalysed by glycerol kinase: SAMD_60750.
* Acyl phosphate + sn-Glycerol 3-phosphate => 1-Acyl-sn-glycerol 3-phosphate. Acyl phosphate + sn-Glycerol 3-phosphate <=> 1-Acyl-sn-glycerol 3-phosphate + Orthophosphate (R12241, EC 2.3.1.275). Catalysed by acyl phosphate:glycerol-3-phosphate acyltransferase: SAMD_17570.
* 1,2-Diacyl-sn-glycerol => Phosphatidate. ATP + 1,2-Diacyl-sn-glycerol <=> ADP + Phosphatidate (R02240, EC 2.7.1.107). Catalysed by diacylglycerol kinase (ATP): SAMD_41400.
* 1,2-Diacyl-sn-glycerol => 3-D-Glucosyl-1,2-diacylglycerol. UDP-glucose + 1,2-Diacyl-sn-glycerol <=> UDP + 3-D-Glucosyl-1,2-diacylglycerol (R02689, EC 2.4.1.336). Catalysed by 1,2-diacylglycerol 3-beta-glucosyltransferase: SAMD_43970.
* Glycerone => Glycerone phosphate. Phosphoenolpyruvate + Glycerone <=> Pyruvate + Glycerone phosphate (R01012, EC 2.7.1.121). Catalysed by phosphoenolpyruvate---glycerone phosphotransferase subunit DhaK: SAMD_00880; phosphoenolpyruvate---glycerone phosphotransferase subunit DhaL: SAMD_00870.
* D-Glyceraldehyde <=> D-Glycerate. D-Glyceraldehyde + NAD+ + H2O <=> D-Glycerate + NADH + H+ (R01752, EC 1.2.1.3). Catalysed by aldehyde dehydrogenase (NAD+): SAMD_14210, SAMD_15000.
* D-Glycerate => 3-Phospho-D-glycerate. ATP + D-Glycerate <=> ADP + 3-Phospho-D-glycerate (R01514, EC 2.7.1.31). Catalysed by D-glycerate 3-kinase: SAMD_48040.
* Acyl-[acyl-carrier protein] => Acyl phosphate. Acyl-[acyl-carrier protein] + Orthophosphate <=> Acyl phosphate + Acyl-carrier protein (R12240, EC 2.3.1.274). Catalysed by phosphate acyltransferase: SAMD_15330.

[Modules complete in this genome]
* Sulfoquinovosyldiacylglycerol (SQDG) biosynthesis, glucose-1P => SQDG (M01048)
